Organism: Cucumis sativus
Source: MapMan bin assignment (MapMan store resource 536)

Component SMU1 (1):
csav3_2g033060

Component SMU2 (1):
csav3_3g038370

MapMan bin: RNA processing > pre-RNA splicing > spliceosome-associated non-snRNP factor activities > SMU splicing factor complex
Identifier: 16.1.4.12
Parent bin: RNA processing > pre-RNA splicing > spliceosome-associated non-snRNP factor activities
Child terms with annotated genes: RNA processing > pre-RNA splicing > spliceosome-associated non-snRNP factor activities > SMU splicing factor complex > component SMU1 (1); RNA processing > pre-RNA splicing > spliceosome-associated non-snRNP factor activities > SMU splicing factor complex > component SMU2 (1)
